One subsystem of AGORA2 Barnesiella intestinihominis ERR2221140, a genome-scale metabolic model of Barnesiella intestinihominis ERR2221140, version 2.01: 8 reactions and 8 genes.

reaction | equation | compartment | EC | gene rule | PMID
aldehyde dehydrogenase (aminoacetaldehyde, nad[c]) | Aminoacetaldehyde + H2O + NAD+ <-> Glycine + 2 H+ + NADH | cytosol | 1.2.1.3 | ERR2221140.contigs.RAST.CDS.1670 | -
acetate kinase | Acetate + ATP <-> Acetyl phosphate + ADP | cytosol | 2.7.2.1 | ERR2221140.contigs.RAST.CDS.2311 | -
phosphotransacetylase | Acetyl-CoA + phosphate <-> Acetyl phosphate + CoA | cytosol | 2.3.1.8 | ERR2221140.contigs.RAST.CDS.2310 | -
alcohol dehydrogenase (butanol) | butanol + NAD+ <-> Butanal + H+ + NADH | cytosol | 1.1.1.- | ERR2221140.contigs.RAST.CDS.1532 and unknown gene | -
Malic Enzyme (NADP) | L-malate + NADP+ -> CO2 + NADPH + Pyruvate | cytosol | 1.1.1.40 | ERR2221140.contigs.RAST.CDS.3027 | -
Pyruvate-flavodoxin oxidoreductase (EC 1.2.7.-) | Acetyl-CoA + CO2 + Reduced ferredoxin <-> CoA + Oxidized ferredoxin + H+ + Pyruvate | cytosol | 1.2.7.1 | ERR2221140.contigs.RAST.CDS.1135 | -
Methylglyoxal Synthase | Dihydroxyacetone phosphate -> methylglyoxal + phosphate | cytosol | 4.2.3.3 | ERR2221140.contigs.RAST.CDS.2825 | -
Lactoylglutathione Lyase | Reduced glutathione + methylglyoxal -> (R)-S-lactoylglutathionate(1-) | cytosol | 4.4.1.5 | ERR2221140.contigs.RAST.CDS.2231 | -

Genes: ERR2221140.contigs.RAST.CDS.1670, ERR2221140.contigs.RAST.CDS.2311, ERR2221140.contigs.RAST.CDS.1532, ERR2221140.contigs.RAST.CDS.2231, ERR2221140.contigs.RAST.CDS.3027, ERR2221140.contigs.RAST.CDS.2825, ERR2221140.contigs.RAST.CDS.1135, ERR2221140.contigs.RAST.CDS.2310

Subsystem: Pyruvate metabolism